TRNA-queuosine biosynthesis in Candidatus Pantoea soli

Class: tRNA modification. Proteins placed by automatic annotation (unreviewed entries).

Member: preQ1 synthase (EC 1.7.1.13). Genes: queF (D8B20_13700, A0A518XF95)
  7-aminomethyl-7-carbaguanine + 2 NADP(+) = 7-cyano-7-carbaguanine + 2 NADPH + 3 H(+) [RHEA:13409]
Member: tRNA-guanosine(34) preQ1 transglycosylase (EC 2.4.2.29). Genes: tgt (D8B20_04405, A0A518XAF9)
  7-aminomethyl-7-carbaguanine + guanosine(34) in tRNA = 7-aminomethyl-7-carbaguanosine(34) in tRNA + guanine [RHEA:24104]
Member: S-adenosylmethionine:tRNA ribosyltransferase-isomerase (EC 2.4.99.17). Genes: queA (D8B20_04400, A0A518XAF6)
  7-aminomethyl-7-carbaguanosine(34) in tRNA + S-adenosyl-L-methionine = epoxyqueuosine(34) in tRNA + adenine + L-methionine + 2 H(+) [RHEA:32155]
Member: epoxyqueuosine reductase (EC 1.17.99.6). Genes: queH (D8B20_13045, A0A518XF28), queG (D8B20_15385, A0A518XG38)
  epoxyqueuosine(34) in tRNA + AH2 = queuosine(34) in tRNA + A + H2O [RHEA:32159]
